DNA replication - Nocardioides euryhalodurans
KEGG pathway noy03030
Organism: Nocardioides euryhalodurans (Prokaryotes > Bacteria > Actinomycetota > Nocardioides)
The steps and any description are KEGG's general ones. This genome's genes are matched to them by orthology.
Class: Genetic Information Processing > Replication and repair

A complex network of interacting proteins and enzymes is required for DNA replication. Generally, DNA replication follows a multistep enzymatic pathway. At the DNA replication fork, a DNA helicase (DnaB or MCM complex) precedes the DNA synthetic machinery and unwinds the duplex parental DNA in cooperation with the SSB or RPA. On the leading strand, replication occurs continuously in a 5 to 3 direction, whereas on the lagging strand, DNA replication occurs discontinuously by synthesis and joining of short Okazaki fragments. In prokaryotes, the leading strand replication apparatus consists of a DNA polymerase (pol III core), a sliding clamp (beta), and a clamp loader (gamma delta complex). The DNA primase (DnaG) is needed to form RNA primers. Normally, during replication of the lagging-strand DNA template, an RNA primer is removed either by an RNase H or by the 5 to 3 exonuclease activity of DNA pol I, and the DNA ligase joins the Okazaki fragments. In eukaryotes, three DNA polymerases (alpha, delta, and epsilon) have been identified. DNA primase forms a permanent complex with DNA polymerase alpha. PCNA and RFC function as a clamp and a clamp loader. FEN 1 and RNase H1 remove the RNA from the Okazaki fragments and DNA ligase I joins the DNA.

Genes
* EXE57_18235: 3'-5' exonuclease [K02342; EC 2.7.7.7]
* EXE57_19290: DEDD exonuclease domain-containing protein [K02342; EC 2.7.7.7]
* dnaE (EXE57_00200): DNA polymerase III subunit alpha [K02337; EC 2.7.7.7]
* EXE57_10480: DNA polymerase III subunit gamma and tau [K02343; EC 2.7.7.7]
* EXE57_10175: DNA polymerase III subunit delta' [K02341; EC 2.7.7.7]
* holA (EXE57_04780): DNA polymerase III subunit delta [K02340; EC 2.7.7.7]
* EXE57_11895: DNA polymerase III subunit beta [K02338; EC 2.7.7.7]
* dnaB (EXE57_12090): replicative DNA helicase [K02314; EC 5.6.2.3]
* EXE57_04490: DNA primase [K02316; EC 2.7.7.101]
* EXE57_02675: single-stranded DNA-binding protein [K03111]
* EXE57_12065: single-stranded DNA-binding protein [K03111]
* ssb (EXE57_17645): single-stranded DNA-binding protein [K03111]
* EXE57_14940: ribonuclease HI family protein [K03469; EC 3.1.26.4]
* EXE57_04245: hypothetical protein [K22316; EC 3.1.26.4, 3.1.3.73]
* EXE57_18670: ribonuclease HII [K03470; EC 3.1.26.4]
* polA (EXE57_00395): DNA polymerase I [K02335; EC 2.7.7.7]
* ligA (EXE57_17985): NAD-dependent DNA ligase LigA [K01972; EC 6.5.1.2]
